Myo-inositol biosynthesis

Organism: Setaria italica
Source: Plant Reactome R-SIT-1119378; GO: inositol biosynthetic process (GO:0006021)

Inferred computationally, by protein orthology, from the curated rice pathway; names of forms and residue numbers follow that pathway's proteins.

Part of: Secondary metabolism

Steps:

Step 1: Conversion of Glu-6P into Inositol-3P
Glc6P -> I3P
Takes place in: cytosol
Catalyst: LOC101773790, inositol-3-phosphate synthase activity (EC 5.5.1.4)
Where:
  Glc6P = D-glucopyranose 6-phosphate
  I3P = 1D-myo-inositol 3-phosphate
Leads on, in another pathway, to: Conversion of Inositol-3P into InsP2 (in Phytic acid biosynthesis (lipid-independent))

Participating genes (1): LOC101773790